5-phospho-alpha-D-ribose 1-diphosphate biosynthesis in Silvanigrella aquatica

Class: Metabolic intermediate biosynthesis. Proteins placed by automatic annotation (unreviewed entries).

Sub-pathway: 5-phospho-alpha-D-ribose 1-diphosphate from D-ribose 5-phosphate (route I)
Step 1 of 1: ribose-phosphate diphosphokinase (EC 2.7.6.1). Genes: prs (AXG55_08270, A0A1L4D119)
  D-ribose 5-phosphate + ATP = 5-phospho-alpha-D-ribose 1-diphosphate + AMP + H(+) [RHEA:15609]
